FMN biosynthesis in Nocardia aurantiaca

Class: Cofactor biosynthesis. Proteins placed by automatic annotation (unreviewed entries).

Sub-pathway: FMN from riboflavin (ATP route)
Step 1 of 1: riboflavin kinase (EC 2.7.1.26); FAD synthase (EC 2.7.7.2). Genes: GLP40_11625 (A0A6I3L0N7)
  riboflavin + ATP = FMN + ADP + H(+) [RHEA:14357]
  FMN + ATP + H(+) = FAD + diphosphate [RHEA:17237]
